Aminosugar metabolism in Acidaminococcus sp HPA0509
Subsystem of AGORA2 Acidaminococcus sp HPA0509, a genome-scale metabolic model of Acidaminococcus sp HPA0509, version 2.01. It holds 11 reactions and 12 genes.

1. N-Acetylglucosamine-6-Phosphate Deacetylase (AGDC), EC 3.5.1.25
   N-acetyl-D-glucosamine 6-phosphate(2-) + H2O => Acetate + D-Glucosamine 6-phosphate  (cytosol)
   Genes: HMPREF1479_RS09305

2. Glutamine-Fructose-6-Phosphate Transaminase (GF6PTA), EC 2.6.1.16
   D-Fructose 6-phosphate + L-glutamine => D-Glucosamine 6-phosphate + L-glutamate  (cytosol)
   Genes: HMPREF1479_RS01575

3. UDP-N-Acetylglucosamine Diphosphorylase (UAGDP), EC 2.7.7.23
   N-Acetyl-D-glucosamine 1-phosphate + H+ + UTP => Diphosphate + UDP-N-acetyl-alpha-D-glucosamine(2-)  (cytosol)
   Genes: HMPREF1479_RS05625 and HMPREF1479_RS05625

4. UDP-N-acetylglucosamine 2-epimerase (UAG2E), EC 5.1.3.14
   UDP-N-acetyl-alpha-D-glucosamine(2-) <=> UDP-N-acetyl-D-mannosamine  (cytosol)
   Genes: HMPREF1479_RS00595

5. beta-1,4-N-acetylmannosaminyltransferase (UACMAMAT), EC 2.4.1.187
   UDP-N-acetyl-D-mannosamine + Undecaprenyl diphospho N-acetyl-glucosamine <=> N-Acetyl-beta-D-mannosaminyl-1,4-N-acetyl-D- glucosaminyldiphosphoundecaprenol + H+ + UDP  (cytosol)
   Genes: HMPREF1479_RS02305

6. UDP-N-acetyl-D-glucosamine 2-epimerase (Hydrolysis) (UAG2EMA), EC 3.2.1.183, 5.1.3.14, 5.1.3.7
   H2O + UDP-N-acetyl-alpha-D-glucosamine(2-) <=> N-acetyl-D-mannosamine + H+ + UDP  (cytosol)
   Genes: HMPREF1479_RS00595

7. N-Acetyl-D-Mannosamine Kinase (AMANK), EC 2.7.1.60
   N-acetyl-D-mannosamine + ATP => N-acetyl-D-mannosamine 6-phosphate(2-) + ADP + H+  (cytosol)
   Genes: HMPREF1479_RS06185

8. UDP-N-Acetylglucosamine 4-Epimerase (UAG4E), EC 5.1.3.7
   UDP-N-acetyl-alpha-D-glucosamine(2-) <=> UDP-N-acetyl-D-galactosamine(2-)  (cytosol)
   Genes: HMPREF1479_RS09090 or HMPREF1479_RS07985 or HMPREF1479_RS02410

9. UDP-N-acetylglucosamine acyltransferase (UAGAAT), EC 2.3.1.129
   (R)-3-Hydroxytetradecanoyl-[acyl-carrier protein] + UDP-N-acetyl-alpha-D-glucosamine(2-) <=> acyl carrier protein + UDP-3-O-(3-hydroxytetradecanoyl)-N-acetylglucosamine  (cytosol)
   Genes: HMPREF1479_RS00745

10. UDP-N-acetylglucosamine 1-carboxyvinyltransferase (EC 2.5.1.7) (UAGCVT_r)
   Phosphoenolpyruvate + UDP-N-acetyl-alpha-D-glucosamine(2-) <=> phosphate + UDP-N-acetyl-3-O-(1-carboxyvinyl)-D-glucosamine  (cytosol)
   Genes: HMPREF1479_RS00650

11. UDPgalactopyranose mutase (UDPGALM), EC 5.4.99.9
   UDP-D-galactose(2-) => UDP-D-galacto-1,4-furanose  (cytosol)
   Genes: HMPREF1479_RS03080

Genes: HMPREF1479_RS09305, HMPREF1479_RS06185, HMPREF1479_RS01575, HMPREF1479_RS02305, HMPREF1479_RS00595, HMPREF1479_RS09090, HMPREF1479_RS07985, HMPREF1479_RS02410, HMPREF1479_RS00745, HMPREF1479_RS00650, HMPREF1479_RS05625, HMPREF1479_RS03080